L-valine degradation in Oryzisolibacter propanilivorax

Class: Amino-acid degradation. Proteins placed by automatic annotation (unreviewed entries).

Member: 3-hydroxyisobutyrate dehydrogenase (EC 1.1.1.31). Genes: SAMN05428957_101543 (A0A1G9PR41)
  3-hydroxy-2-methylpropanoate + NAD(+) = 2-methyl-3-oxopropanoate + NADH + H(+) [RHEA:17681]
